AGORA2 Bacillus licheniformis HRBL 15TDI7: Aminosugar metabolism
Organism: Bacillus licheniformis HRBL 15TDI7
11 reactions and 17 genes.

1. Hexosaminidase (AHEXASE3), EC 3.2.1.52
   N,N-diacetylchitobiose + H2O <=> 2 N-acetyl-D-glucosamine  (cytosol)
   Genes: Bacillus_licheniformis_HRBL_15TDI7__.RAST.CDS.178

2. N-Acetylglucosamine Kinase (ACGAMK), EC 2.7.1.59
   N-acetyl-D-glucosamine + ATP => N-acetyl-D-glucosamine 6-phosphate(2-) + ADP + H+  (cytosol)

3. N-Acetylglucosamine-6-Phosphate Deacetylase (AGDC), EC 3.5.1.25
   N-acetyl-D-glucosamine 6-phosphate(2-) + H2O => Acetate + D-Glucosamine 6-phosphate  (cytosol)
   Genes: Bacillus_licheniformis_HRBL_15TDI7__.RAST.CDS.4579

4. Glucosamine-6-Phosphate Deaminase (G6PDA), EC 3.5.99.6
   D-Glucosamine 6-phosphate + H2O => D-Fructose 6-phosphate + Ammonium  (cytosol)
   Genes: Bacillus_licheniformis_HRBL_15TDI7__.RAST.CDS.4580 or Bacillus_licheniformis_HRBL_15TDI7__.RAST.CDS.725

5. Glutamine-Fructose-6-Phosphate Transaminase (GF6PTA), EC 2.6.1.16
   D-Fructose 6-phosphate + L-glutamine => D-Glucosamine 6-phosphate + L-glutamate  (cytosol)
   Genes: Bacillus_licheniformis_HRBL_15TDI7__.RAST.CDS.190

6. UDP-N-Acetylglucosamine Diphosphorylase (UAGDP), EC 2.7.7.23
   N-Acetyl-D-glucosamine 1-phosphate + H+ + UTP => Diphosphate + UDP-N-acetyl-alpha-D-glucosamine(2-)  (cytosol)
   Genes: Bacillus_licheniformis_HRBL_15TDI7__.RAST.CDS.58 and Bacillus_licheniformis_HRBL_15TDI7__.RAST.CDS.58

7. UDP-N-acetylglucosamine 2-epimerase (UAG2E), EC 5.1.3.14
   UDP-N-acetyl-alpha-D-glucosamine(2-) <=> UDP-N-acetyl-D-mannosamine  (cytosol)
   Genes: Bacillus_licheniformis_HRBL_15TDI7__.RAST.CDS.4031

8. beta-1,4-N-acetylmannosaminyltransferase (UACMAMAT), EC 2.4.1.187
   UDP-N-acetyl-D-mannosamine + Undecaprenyl diphospho N-acetyl-glucosamine <=> N-Acetyl-beta-D-mannosaminyl-1,4-N-acetyl-D- glucosaminyldiphosphoundecaprenol + H+ + UDP  (cytosol)
   Genes: Bacillus_licheniformis_HRBL_15TDI7__.RAST.CDS.4039

9. UDP-N-acetyl-D-glucosamine 2-epimerase (Hydrolysis) (UAG2EMA), EC 3.2.1.183, 5.1.3.14, 5.1.3.7
   H2O + UDP-N-acetyl-alpha-D-glucosamine(2-) <=> N-acetyl-D-mannosamine + H+ + UDP  (cytosol)
   Genes: Bacillus_licheniformis_HRBL_15TDI7__.RAST.CDS.4031

10. UDP-N-Acetylglucosamine 4-Epimerase (UAG4E), EC 5.1.3.7
   UDP-N-acetyl-alpha-D-glucosamine(2-) <=> UDP-N-acetyl-D-galactosamine(2-)  (cytosol)
   Genes: Bacillus_licheniformis_HRBL_15TDI7__.RAST.CDS.804 or Bacillus_licheniformis_HRBL_15TDI7__.RAST.CDS.4434 or Bacillus_licheniformis_HRBL_15TDI7__.RAST.CDS.4277 or Bacillus_licheniformis_HRBL_15TDI7__.RAST.CDS.4021 or Bacillus_licheniformis_HRBL_15TDI7__.RAST.CDS.3442 or Bacillus_licheniformis_HRBL_15TDI7__.RAST.CDS.4528 or Bacillus_licheniformis_HRBL_15TDI7__.RAST.CDS.1309

11. UDP-N-acetylglucosamine 1-carboxyvinyltransferase (EC 2.5.1.7) (UAGCVT_r)
   Phosphoenolpyruvate + UDP-N-acetyl-alpha-D-glucosamine(2-) <=> phosphate + UDP-N-acetyl-3-O-(1-carboxyvinyl)-D-glucosamine  (cytosol)
   Genes: Bacillus_licheniformis_HRBL_15TDI7__.RAST.CDS.4147 or Bacillus_licheniformis_HRBL_15TDI7__.RAST.CDS.4185

Genes: Bacillus_licheniformis_HRBL_15TDI7__.RAST.CDS.4579, Bacillus_licheniformis_HRBL_15TDI7__.RAST.CDS.178, Bacillus_licheniformis_HRBL_15TDI7__.RAST.CDS.4580, Bacillus_licheniformis_HRBL_15TDI7__.RAST.CDS.725, Bacillus_licheniformis_HRBL_15TDI7__.RAST.CDS.190, Bacillus_licheniformis_HRBL_15TDI7__.RAST.CDS.4039, Bacillus_licheniformis_HRBL_15TDI7__.RAST.CDS.4031, Bacillus_licheniformis_HRBL_15TDI7__.RAST.CDS.804, Bacillus_licheniformis_HRBL_15TDI7__.RAST.CDS.4434, Bacillus_licheniformis_HRBL_15TDI7__.RAST.CDS.4277, Bacillus_licheniformis_HRBL_15TDI7__.RAST.CDS.4021, Bacillus_licheniformis_HRBL_15TDI7__.RAST.CDS.3442, Bacillus_licheniformis_HRBL_15TDI7__.RAST.CDS.4528, Bacillus_licheniformis_HRBL_15TDI7__.RAST.CDS.1309, Bacillus_licheniformis_HRBL_15TDI7__.RAST.CDS.4147, Bacillus_licheniformis_HRBL_15TDI7__.RAST.CDS.4185, Bacillus_licheniformis_HRBL_15TDI7__.RAST.CDS.58